Metabolic network seed_Seed99287_1 of Salmonella typhimurium (strain LT2 / SGSC1412 / ATCC 700720): one group of reactions.

- (EX_cpd00067_e): H(+) [extracellular region] <=> H(+) [model boundary]
- (EX_cpd01171_e): galactitol [extracellular region] <=> galactitol [model boundary]
- (EX_cpd00222_e): D-gluconate [extracellular region] <=> D-gluconate [model boundary]
- (EX_cpd00053_e): L-glutamine [extracellular region] <=> L-glutamine [model boundary]
- (EX_cpd00080_e): sn-glycerol 3-phosphate [extracellular region] <=> sn-glycerol 3-phosphate [model boundary]
- (EX_cpd00540_e): glycine betaine [extracellular region] <=> glycine betaine [model boundary]
- (EX_cpd00100_e): glycerol [extracellular region] <=> glycerol [model boundary]
- (EX_cpd00033_e): glycine [extracellular region] <=> glycine [model boundary]
- (EX_cpd00531_e): Hg(2+) [extracellular region] <=> Hg(2+) [model boundary]
- (EX_cpd00119_e): L-histidine [extracellular region] <=> L-histidine [model boundary]
- (EX_cpd00322_e): L-isoleucine [extracellular region] <=> L-isoleucine [model boundary]
- (EX_cpd00205_e): K(+) [extracellular region] <=> K(+) [model boundary]
- (EX_cpd00159_e): (S)-lactate [extracellular region] <=> (S)-lactate [model boundary]
- (EX_cpd00637_e): D-methionine [extracellular region] <=> D-methionine [model boundary]
- (EX_cpd00060_e): L-methionine [extracellular region] <=> L-methionine [model boundary]
- (EX_cpd00254_e): Mg(2+) [extracellular region] <=> Mg(2+) [model boundary]
- (EX_cpd00030_e): Mn(2+) [extracellular region] <=> Mn(2+) [model boundary]
- (EX_cpd11574_e): molybdate [extracellular region] <=> molybdate [model boundary]
- glutaconyl-CoA decarboxylase (EX_cpd00971_e): Na(+) [extracellular region] <=> Na(+) [model boundary]
- (EX_cpd00075_e): nitrite [extracellular region] <=> nitrite [model boundary]
- (EX_cpd00013_e): NH4(+) [extracellular region] <=> NH4(+) [model boundary]
- (EX_cpd00244_e): Ni(2+) [extracellular region] <=> Ni(2+) [model boundary]
- (EX_cpd00355_e): beta-nicotinamide D-ribonucleotide [extracellular region] <=> beta-nicotinamide D-ribonucleotide [model boundary]
- (EX_cpd00209_e): nitrate [extracellular region] <=> nitrate [model boundary]
- (EX_cpd00007_e): O2 [extracellular region] <=> O2 [model boundary]
- (EX_cpd00064_e): L-ornithine [extracellular region] <=> L-ornithine [model boundary]
- (EX_cpd00066_e): L-phenylalanine [extracellular region] <=> L-phenylalanine [model boundary]
- (EX_cpd00644_e): (R)-pantothenate [extracellular region] <=> (R)-pantothenate [model boundary]
- (EX_cpd03343_e): 3-phenylpropanoate [extracellular region] <=> 3-phenylpropanoate [model boundary]
- (EX_cpd00118_e): putrescine [extracellular region] <=> putrescine [model boundary]
- (EX_cpd00105_e): D-ribose [extracellular region] <=> D-ribose [model boundary]
- (EX_cpd00588_e): D-sorbitol [extracellular region] <=> D-sorbitol [model boundary]
- (EX_cpd00054_e): L-serine [extracellular region] <=> L-serine [model boundary]
- (EX_cpd00048_e): sulfate [extracellular region] <=> sulfate [model boundary]
- (EX_cpd00264_e): spermidine [extracellular region] <=> spermidine [model boundary]
- (EX_cpd00036_e): succinate [extracellular region] <=> succinate [model boundary]
- (EX_cpd00184_e): thymidine [extracellular region] <=> thymidine [model boundary]
- (EX_cpd00161_e): L-threonine [extracellular region] <=> L-threonine [model boundary]
- (EX_cpd00441_e): trimethylamine [extracellular region] <=> trimethylamine [model boundary]
- (EX_cpd00268_e): thiosulfate [extracellular region] <=> thiosulfate [model boundary]
- (EX_cpd00156_e): L-valine [extracellular region] <=> L-valine [model boundary]
- (EX_cpd00309_e): xanthine [extracellular region] <=> xanthine [model boundary]
- (EX_cpd00154_e): D-xylose [extracellular region] <=> D-xylose [model boundary]
- (EX_cpd00034_e): Zn(2+) [extracellular region] <=> Zn(2+) [model boundary]
- (EX_cpd00224_e): L-arabinose [extracellular region] <=> L-arabinose [model boundary]
- (BIOMASS_EXT/EX_cpd11416_c): biomass [cytoplasm] <=> biomass [model boundary]
- (EX_cpd00176_e): 2-dehydro-3-deoxy-D-gluconate [extracellular region] <=> 2-dehydro-3-deoxy-D-gluconate [model boundary]
- (EX_cpd11582_e): Ala L Thr L [extracellular region] <=> Ala L Thr L [model boundary]
- (EX_cpd11586_e): Ala L glu L [extracellular region] <=> Ala L glu L [model boundary]
- (EX_cpd11583_e): L-alanyl-L-leucine [extracellular region] <=> L-alanyl-L-leucine [model boundary]
- (EX_cpd01912_e): beta-L-fucose 1-phosphate [extracellular region] <=> beta-L-fucose 1-phosphate [model boundary]
- (EX_cpd11581_e): Gly asn L [extracellular region] <=> Gly asn L [model boundary]
- (EX_cpd11592_e): Gly glu L [extracellular region] <=> Gly glu L [model boundary]
- (EX_cpd11588_e): Gly pro L [extracellular region] <=> Gly pro L [model boundary]
- (EX_cpd11590_e): Met L ala L [extracellular region] <=> Met L ala L [model boundary]
- (EX_cpd11576_e): L methionine R oxide [extracellular region] <=> L methionine R oxide [model boundary]
- (EX_cpd00280_e): beta-D-galacturonate [extracellular region] <=> beta-D-galacturonate [model boundary]
- (EX_cpd00870_e): 4-(trimethylamino)butanoate [extracellular region] <=> 4-(trimethylamino)butanoate [model boundary]
- (EX_cpd00023_e): L-glutamate [extracellular region] <=> L-glutamate [model boundary]
- (EX_cpd00138_e): D-mannose [extracellular region] <=> D-mannose [model boundary]
- (EX_cpd01914_e): L-methionine S-oxide [extracellular region] <=> L-methionine S-oxide [model boundary]
- (EX_cpd00314_e): D-mannitol [extracellular region] <=> D-mannitol [model boundary]
- (EX_cpd00009_e): phosphate [extracellular region] <=> phosphate [model boundary]
- (EX_cpd00129_e): L-proline [extracellular region] <=> L-proline [model boundary]
- (EX_cpd00396_e): L-rhamnopyranose [extracellular region] <=> L-rhamnopyranose [model boundary]
- (EX_cpd00076_e): sucrose [extracellular region] <=> sucrose [model boundary]
- (EX_cpd00811_e): trimethylamine N-oxide [extracellular region] <=> trimethylamine N-oxide [model boundary]
- (EX_cpd00073_e): urea [extracellular region] <=> urea [model boundary]
- (EX_cpd00305_e): thiamine [extracellular region] <=> thiamine [model boundary]
- (EX_cpd00082_e): D-fructose [extracellular region] <=> D-fructose [model boundary]
- (EX_cpd00106_e): fumarate [extracellular region] <=> fumarate [model boundary]
- (EX_cpd04097_e): Pb(2+) [extracellular region] <=> Pb(2+) [model boundary]
- (EX_cpd01981_e): 5-(methylsulfanyl)-D-ribose [extracellular region] <=> 5-(methylsulfanyl)-D-ribose [model boundary]
- (EX_cpd01242_e): 2-deoxy-D-ribose [extracellular region] <=> 2-deoxy-D-ribose [model boundary]
- (EX_cpd00164_e): D-glucuronate [extracellular region] <=> D-glucuronate [model boundary]
- (EX_cpd00311_e): guanosine [extracellular region] <=> guanosine [model boundary]
- (EX_cpd00121_e): myo-inositol [extracellular region] <=> myo-inositol [model boundary]
- (EX_cpd00246_e): inosine [extracellular region] <=> inosine [model boundary]
- (EX_cpd01329_e): alpha-maltohexaose [extracellular region] <=> alpha-maltohexaose [model boundary]
- (EX_cpd01262_e): alpha-maltotriose [extracellular region] <=> alpha-maltotriose [model boundary]
- (EX_cpd03198_e): melibiose [extracellular region] <=> melibiose [model boundary]
- (EX_cpd00794_e): alpha,alpha-trehalose [extracellular region] <=> alpha,alpha-trehalose [model boundary]
- (EX_cpd00249_e): uridine [extracellular region] <=> uridine [model boundary]
- (EX_cpd01217_e): xanthosine [extracellular region] <=> xanthosine [model boundary]
- (EX_cpd00492_e): N-acetyl-D-mannosamine [extracellular region] <=> N-acetyl-D-mannosamine [model boundary]
- (EX_cpd00182_e): adenosine [extracellular region] <=> adenosine [model boundary]
- (EX_cpd00367_e): cytidine [extracellular region] <=> cytidine [model boundary]
- (EX_cpd00108_e): D-galactose [extracellular region] <=> D-galactose [model boundary]
- (EX_cpd00226_e): hypoxanthine [extracellular region] <=> hypoxanthine [model boundary]
- (EX_cpd00079_e): D-glucose 6-phosphate [extracellular region] <=> D-glucose 6-phosphate [model boundary]
- (EX_cpd00235_e): alpha-D-mannose 6-phosphate [extracellular region] <=> alpha-D-mannose 6-phosphate [model boundary]
- (EX_cpd00276_e): beta-D-glucosamine [extracellular region] <=> beta-D-glucosamine [model boundary]
- (EX_cpd00122_e): N-acetyl-D-glucosamine [extracellular region] <=> N-acetyl-D-glucosamine [model boundary]
- (EX_cpd00573_e): L-idonate [extracellular region] <=> L-idonate [model boundary]
- (EX_cpd00130_e): (S)-malate [extracellular region] <=> (S)-malate [model boundary]
- (EX_cpd00069_e): L-tyrosine [extracellular region] <=> L-tyrosine [model boundary]
- (EX_cpd00092_e): Uracil [extracellular region] <=> Uracil [model boundary]
- (EX_cpd00609_e): D-glucarate [extracellular region] <=> D-glucarate [model boundary]
- (EX_cpd00065_e): L-tryptophan [extracellular region] <=> L-tryptophan [model boundary]
- (EX_cpd03724_e): ferrichrome [extracellular region] <=> ferrichrome [model boundary]
- (EX_cpd00652_e): galactarate [extracellular region] <=> galactarate [model boundary]
- (EX_cpd00039_e): L-lysine [extracellular region] <=> L-lysine [model boundary]
- (EX_cpd00635_e): Cbl [extracellular region] <=> Cbl [model boundary]
- (EX_cpd00107_e): L-leucine [extracellular region] <=> L-leucine [model boundary]
- (EX_cpd00179_e): D-maltose [extracellular region] <=> D-maltose [model boundary]
- (EX_cpd00027_e): D-glucose [extracellular region] <=> D-glucose [model boundary]
- (EX_cpd01092_e): allantoin [extracellular region] <=> allantoin [model boundary]
- (EX_cpd00041_e): L-aspartate [extracellular region] <=> L-aspartate [model boundary]
- (EX_cpd11589_e): glycyl-L-aspartate [extracellular region] <=> glycyl-L-aspartate [model boundary]
- (EX_cpd11580_e): glycyl-L-glutamine [extracellular region] <=> glycyl-L-glutamine [model boundary]
- (EX_cpd11591_e): glycyl-L-methionine [extracellular region] <=> glycyl-L-methionine [model boundary]
- (EX_cpd00281_e): 4-aminobutanoate [extracellular region] <=> 4-aminobutanoate [model boundary]
- (EX_cpd15378_e): 4-hydroxybenzyl alcohol [extracellular region] <=> 4-hydroxybenzyl alcohol [model boundary]
- (EX_cpd00024_e): 2-oxoglutarate [extracellular region] <=> 2-oxoglutarate [model boundary]
- (EX_cpd00117_e): D-alanine [extracellular region] <=> D-alanine [model boundary]
- (EX_cpd00035_e): L-alanine [extracellular region] <=> L-alanine [model boundary]
- (EX_cpd00051_e): L-arginine [extracellular region] <=> L-arginine [model boundary]
- (EX_cpd00063_e): Ca(2+) [extracellular region] <=> Ca(2+) [model boundary]
- (EX_cpd01012_e): Cd(2+) [extracellular region] <=> Cd(2+) [model boundary]
- (EX_cpd01017_e): L-cysteinylglycine [extracellular region] <=> L-cysteinylglycine [model boundary]
- (EX_cpd00137_e): citrate [extracellular region] <=> citrate [model boundary]
- (EX_cpd00099_e): chloride [extracellular region] <=> chloride [model boundary]
- (EX_cpd00011_e): CO2 [extracellular region] <=> CO2 [model boundary]
- (EX_cpd00149_e): Co(2+) [extracellular region] <=> Co(2+) [model boundary]
- (EX_cpd00266_e): (R)-carnitine [extracellular region] <=> (R)-carnitine [model boundary]
- (EX_cpd00307_e): cytosine [extracellular region] <=> cytosine [model boundary]
- (EX_cpd00058_e): Cu(2+) [extracellular region] <=> Cu(2+) [model boundary]
- (EX_cpd00438_e): 2'-deoxyadenosine [extracellular region] <=> 2'-deoxyadenosine [model boundary]
- (EX_cpd01155_e): cadaverine [extracellular region] <=> cadaverine [model boundary]
- (EX_cpd00654_e): 2'-deoxycytidine [extracellular region] <=> 2'-deoxycytidine [model boundary]
- (EX_cpd00277_e): 2'-deoxyguanosine [extracellular region] <=> 2'-deoxyguanosine [model boundary]
- (EX_cpd03279_e): 2'-deoxyinosine [extracellular region] <=> 2'-deoxyinosine [model boundary]
- (EX_cpd00550_e): D-serine [extracellular region] <=> D-serine [model boundary]
- (EX_cpd00412_e): 2'-deoxyuridine [extracellular region] <=> 2'-deoxyuridine [model boundary]
- (EX_cpd00162_e): ethanolamine [extracellular region] <=> ethanolamine [model boundary]
- (EX_cpd00001_e): H2O [extracellular region] <=> H2O [model boundary]
- (EX_cpd03847_e): tetradecanoate [extracellular region] <=> tetradecanoate [model boundary]
- (EX_cpd00214_e): hexadecanoate [extracellular region] <=> hexadecanoate [model boundary]
- (EX_cpd01080_e): octadecanoate [extracellular region] <=> octadecanoate [model boundary]
- (EX_cpd10515_e): Fe(2+) [extracellular region] <=> Fe(2+) [model boundary]
- (EX_cpd10516_e): Fe(3+) [extracellular region] <=> Fe(3+) [model boundary]
- (EX_cpd00047_e): formate [extracellular region] <=> formate [model boundary]
- (EX_cpd00653_e): D-galactonate [extracellular region] <=> D-galactonate [model boundary]
- (EX_cpd11585_e): L-alanylglycine [extracellular region] <=> L-alanylglycine [model boundary]
- (EX_cpd11593_e): L-alanyl-L-aspartate [extracellular region] <=> L-alanyl-L-aspartate [model boundary]
- (EX_cpd15605_e): Gly-Phe [extracellular region] <=> Gly-Phe [model boundary]
- (EX_cpd15603_e): Gly-Cys [extracellular region] <=> Gly-Cys [model boundary]
- (EX_cpd15606_e): Gly-Tyr [extracellular region] <=> Gly-Tyr [model boundary]
- (EX_cpd11587_e): L-alanyl-L-glutamine [extracellular region] <=> L-alanyl-L-glutamine [model boundary]
- (EX_cpd03424_e): Vitamin B12 [extracellular region] <=> Vitamin B12 [model boundary]
- (EX_cpd11584_e): L-alanyl-L-histidine [extracellular region] <=> L-alanyl-L-histidine [model boundary]
- (EX_cpd15604_e): glycyl-L-leucine [extracellular region] <=> glycyl-L-leucine [model boundary]
- (EX_cpd00423_e): Vitamin B12r [extracellular region] <=> Vitamin B12r [model boundary]

Group: exchange with the medium
